Organism: Plasmodium yoelii yoelii. Proteins placed by automatic annotation (unreviewed entries).

Other members. Genes: PY07692 (Q7R796)

Pathway: FAD biosynthesis (cofactor biosynthesis) in Plasmodium yoelii yoelii.
